One subsystem of EMBL GEMs Spirulina subsalsa PCC 9445, a genome-scale metabolic model of Spirulina subsalsa PCC 9445: 11 reactions and 11 genes.
The model file names no subsystems; reactions are grouped by the subsystem or pathway that their identifiers have in BiGG, VMH, KEGG or MetaCyc, so a group may be only a fragment of its pathway.

- Glycolaldehyde + H2O + NAD+ -> Glycolate + 2 H+ + NADH in the cytosol. Glycolaldehyde dehydrogenase (EC 1.2.1.21), encoded by WP_017306063.1.
- ATP + 2 Amino 4 hydroxy 6 hydroxymethyl 7 8 dihydropteridine -> AMP + H+ + 2 Amino 4 hydroxy 6 hydroxymethyl 7 8 dihydropteridine diphosphate in the cytosol. 2-amino-4-hydroxy-6-hydroxymethyldihydropteridine diphosphokinase, encoded by WP_017304537.1.
- 4-Aminobenzoate + 2 Amino 4 hydroxy 6 hydroxymethyl 7 8 dihydropteridine diphosphate -> Dihydropteroate + Diphosphate in the cytosol. Dihydropteroate synthase (EC 2.5.1.15), encoded by WP_017304537.1.
- 5-Formyltetrahydrofolate + H+ -> H2O + 5,10-Methenyltetrahydrofolate in the cytosol. Aminomethyltransferase (EC 2.1.2.10), encoded by WP_017307089.1 or WP_026079978.1.
- H2O + 5,10-Methenyltetrahydrofolate <-> 10-Formyltetrahydrofolate + H+ in the cytosol. Methenyltetrahydrofolate cyclohydrolase (EC 3.5.4.9), encoded by WP_017306301.1.
- 10-Formyltetrahydrofolate + H2O -> Formate + H+ + 5,6,7,8-Tetrahydrofolate in the cytosol. Formyltetrahydrofolate deformylase (EC 3.5.1.10), encoded by WP_017303164.1.
- Glycine + NAD+ + 5,6,7,8-Tetrahydrofolate -> CO2 + 5,10-Methylenetetrahydrofolate + NADH + Ammonium in the cytosol. Glycine Cleavage System (EC 2.1.2.10), encoded by WP_017302955.1 and WP_017304511.1 and WP_017304612.1 and WP_026079978.1.
- 5,10-Methylenetetrahydrofolate + NADP+ <-> 5,10-Methenyltetrahydrofolate + NADPH in the cytosol. Methylenetetrahydrofolate dehydrogenase (NADP) (EC 1.5.1.5), encoded by WP_017306301.1.
- H2O + 5,10-Methenyltetrahydrofolate -> 5-Formyltetrahydrofolate + H+ in the cytosol. Tetrahydrofolate aminomethyltransferase (EC 2.1.2.10), no gene assigned.
- 5,10-Methylenetetrahydrofolate + NAD+ -> 5,10-Methenyltetrahydrofolate + NADH in the cytosol. Methylenetetrahydrofolate dehydrogenase  NAD (EC 1.5.1.15), encoded by WP_017306733.1.
- 2 H+ + 5,10-Methylenetetrahydrofolate + NADPH -> 5-Methyltetrahydrofolate + NADP+ in the cytosol. 5 10 methylenetetrahydrofolatereductase  NADPH (EC 1.5.1.20), encoded by WP_026079687.1.

Genes: WP_017304537.1, WP_017307089.1, WP_026079978.1, WP_017303164.1, WP_017306063.1, WP_017302955.1, WP_017304511.1, WP_017304612.1, WP_017306301.1, WP_017306733.1, WP_026079687.1

Subsystem: Folate Metabolism